Non-homologous end-joining - Glutamicibacter protophormiae
KEGG pathway gpr03450
Organism: Glutamicibacter protophormiae (Prokaryotes > Bacteria > Actinomycetota > Glutamicibacter)
Derived from the reference map by orthology, which does not show that the pathway is active here.
Only part of this genome's gene assignments is listed here.
Class: Genetic Information Processing > Replication and repair

Nonhomologous end joining (NHEJ) eliminates DNA double-strand breaks (DSBs) by direct ligation. NHEJ involves binding of the KU heterodimer to double-stranded DNA ends, recruitment of DNA-PKcs (MRX complex in yeast), processing of ends, and recruitment of the DNA ligase IV (LIG4)-XRCC4 complex, which brings about ligation. A recent study shows that bacteria accomplish NHEJ using just two proteins (Ku and DNA ligase), whereas eukaryotes require many factors. NHEJ repairs DSBs at all stages of the cell cycle, bringing about the ligation of two DNA DSBs without the need for sequence homology, and so is error-prone.

Genes
- JQN66_15595: ATP-dependent DNA ligase [K01971; EC 6.5.1.1]
- JQN66_15590: Ku protein [K10979]
